Target: Ipo11
Organism: Mus musculus (translated from human by orthology)
Evidence: text mining, prediction, high-throughput screens or automatic expansion of pathway diagrams; not curated as such by hand
Identifier: Q8K2V6
Protein name: Importin-11

Text-mined or predicted regulation:
- Transcription factors without a cited paper, each regulates transcription of Ipo11: Atf1 [ARACNe-GTEx, JASPAR, ReMap, DoRothEA confidence B]; Cebpa, E2f1, Ets1, Fos, Foxa1, Gata2, Gata3, Hnf4a, Mitf, Spi1, Stat1 [PAZAR, DoRothEA confidence D]; Cebpg, Foxk2, Gtf2b, Mafg, Rfx1, Six5, Sox6, Srf [ReMap, DoRothEA confidence D]; Ctcf [ARACNe-GTEx, ENCODE-distal, PAZAR, DoRothEA confidence D]; Gabpa [ARACNe-GTEx, ReMap, DoRothEA confidence C]; Nrf1 [ENCODE-proximal, ReMap, DoRothEA confidence D]; Yy1 [ENCODE-distal]